Organism: Halomonas alimentaria. Proteins placed by automatic annotation (unreviewed entries).

Sub-pathway: IMP from 5-formamido-1-(5-phospho-D-ribosyl)imidazole-4-carboxamide
Step 1 of 1: IMP cyclohydrolase (EC 3.5.4.10); phosphoribosylaminoimidazolecarboxamide formyltransferase (EC 2.1.2.3). Genes: purH (GRB96_14305, A0A7X4W791)
  IMP + H2O = 5-formamido-1-(5-phospho-D-ribosyl)imidazole-4-carboxamide [RHEA:18445]
  (6R)-10-formyltetrahydrofolate + 5-amino-1-(5-phospho-beta-D-ribosyl)imidazole-4-carboxamide = 5-formamido-1-(5-phospho-D-ribosyl)imidazole-4-carboxamide + (6S)-5,6,7,8-tetrahydrofolate [RHEA:22192]

Sub-pathway: N(1)-(5-phospho-D-ribosyl)glycinamide from 5-phospho-alpha-D-ribose 1-diphosphate
Step 1 of 2: amidophosphoribosyltransferase (EC 2.4.2.14). Genes: purF (GRB96_14665, A0A7X4W9T0)
  5-phospho-beta-D-ribosylamine + L-glutamate + diphosphate = 5-phospho-alpha-D-ribose 1-diphosphate + L-glutamine + H2O [RHEA:14905]
Step 2 of 2: phosphoribosylamine--glycine ligase (EC 6.3.4.13). Genes: purD (GRB96_05985, A0A7X4W5N4)
  5-phospho-beta-D-ribosylamine + glycine + ATP = N(1)-(5-phospho-beta-D-ribosyl)glycinamide + ADP + phosphate + H(+) [RHEA:17453]

Sub-pathway: N(2)-formyl-N(1)-(5-phospho-D-ribosyl)glycinamide from N(1)-(5-phospho-D-ribosyl)glycinamide (10-formyl THF route)
Step 1 of 1: phosphoribosylglycinamide formyltransferase 1 (EC 2.1.2.2). Genes: purN (GRB96_11880, A0A7X4W6C5)
  N(1)-(5-phospho-beta-D-ribosyl)glycinamide + (6R)-10-formyltetrahydrofolate = N(2)-formyl-N(1)-(5-phospho-beta-D-ribosyl)glycinamide + (6S)-5,6,7,8-tetrahydrofolate + H(+) [RHEA:15053]

Sub-pathway: 5-amino-1-(5-phospho-D-ribosyl)imidazole from N(2)-formyl-N(1)-(5-phospho-D-ribosyl)glycinamide
Step 1 of 2: phosphoribosylformylglycinamidine synthase (EC 6.3.5.3). Genes: purL (GRB96_02570, A0A7X5APQ3)
  N(2)-formyl-N(1)-(5-phospho-beta-D-ribosyl)glycinamide + L-glutamine + ATP + H2O = 2-formamido-N(1)-(5-O-phospho-beta-D-ribosyl)acetamidine + L-glutamate + ADP + phosphate + H(+) [RHEA:17129]
Step 2 of 2: phosphoribosylformylglycinamidine cyclo-ligase (EC 6.3.3.1). Genes: purM (GRB96_11875, A0A7X4W670)
  2-formamido-N(1)-(5-O-phospho-beta-D-ribosyl)acetamidine + ATP = 5-amino-1-(5-phospho-beta-D-ribosyl)imidazole + ADP + phosphate + H(+) [RHEA:23032]

Sub-pathway: 5-amino-1-(5-phospho-D-ribosyl)imidazole-4-carboxylate from 5-amino-1-(5-phospho-D-ribosyl)imidazole (N5-CAIR route)
Step 1 of 2: 5-(carboxyamino)imidazole ribonucleotide synthase (EC 6.3.4.18). Genes: purK (GRB96_04080, A0A7X4W3L1)
  5-amino-1-(5-phospho-beta-D-ribosyl)imidazole + hydrogencarbonate + ATP = 5-carboxyamino-1-(5-phospho-D-ribosyl)imidazole + ADP + phosphate + 2 H(+) [RHEA:19317]
Step 2 of 2: 5-(carboxyamino)imidazole ribonucleotide mutase (EC 5.4.99.18). Genes: purE (GRB96_04075, A0A7X4W3E5)
  5-carboxyamino-1-(5-phospho-D-ribosyl)imidazole + H(+) = 5-amino-1-(5-phospho-D-ribosyl)imidazole-4-carboxylate [RHEA:13193]

Sub-pathway: 5-amino-1-(5-phospho-D-ribosyl)imidazole-4-carboxamide from 5-amino-1-(5-phospho-D-ribosyl)imidazole-4-carboxylate
Step 1 of 2: phosphoribosylaminoimidazolesuccinocarboxamide synthase (EC 6.3.2.6). Genes: purC (GRB96_05570, A0A7X4W442)
  5-amino-1-(5-phospho-D-ribosyl)imidazole-4-carboxylate + L-aspartate + ATP = (2S)-2-[5-amino-1-(5-phospho-beta-D-ribosyl)imidazole-4-carboxamido]succinate + ADP + phosphate + 2 H(+) [RHEA:22628]
Step 2 of 2: adenylosuccinate lyase (EC 4.3.2.2). Genes: purB (GRB96_12630, A0A7X4W6G9)
  N(6)-(1,2-dicarboxyethyl)-AMP = fumarate + AMP [RHEA:16853]
  (2S)-2-[5-amino-1-(5-phospho-beta-D-ribosyl)imidazole-4-carboxamido]succinate = 5-amino-1-(5-phospho-beta-D-ribosyl)imidazole-4-carboxamide + fumarate [RHEA:23920]

Sub-pathway: formate from 10-formyl-5,6,7,8-tetrahydrofolate
Step 1 of 1: formyltetrahydrofolate deformylase (EC 3.5.1.10). Genes: purU (GRB96_14735, A0A7X4W766), purU (GRB96_07980, A0A7X5ANQ7)
  (6R)-10-formyltetrahydrofolate + H2O = (6S)-5,6,7,8-tetrahydrofolate + formate + H(+) [RHEA:19833]

Pathway: IMP biosynthesis via de novo pathway (purine metabolism) in Halomonas alimentaria.
